Cell Envelope Biosynthesis in Prevotellamassilia timonensis Marseille P2831
Subsystem of EMBL GEMs Prevotellamassilia timonensis Marseille P2831, a genome-scale metabolic model of Prevotellamassilia timonensis Marseille P2831. It holds 98 reactions and 27 genes.
The model file names no subsystems; reactions are grouped by the subsystem or pathway that their identifiers have in BiGG, VMH, KEGG or MetaCyc, so a group may be only a fragment of its pathway.

- Acetoacetyl-ACP + H+ + NADPH <=> (3R)-3-Hydroxyacyl-[acyl-carrier protein] + NADP+ in the cytosol. 3-oxoacyl-[acyl-carrier-protein] reductase (n-C4:0) (EC 1.1.1.100), encoded by fabG [WP_071122206_1].
- (3R)-3-Hydroxyacyl-[acyl-carrier protein] => But-2-enoyl-[acyl-carrier protein] + H2O in the cytosol. 3-hydroxyacyl-[acyl-carrier-protein] dehydratase (n-C4:0) (EC 4.2.1.58), no gene assigned.
- But-2-enoyl-[acyl-carrier protein] + H+ + NADH => Butyryl-ACP (n-C4:0ACP) + NAD+ in the cytosol. Enoyl-[acyl-carrier-protein] reductase (NADH) (n-C4:0) (EC 2.3.1.-), encoded by BQ5453_RS13365 [WP_022103174_1].
- Butyryl-ACP (n-C4:0ACP) + H+ + Malonyl-[acyl-carrier protein] => 3-Oxohexanoyl-[acyl-carrier protein] + Acyl carrier protein + CO2 in the cytosol. 3-oxoacyl-[acyl-carrier-protein] synthase (n-C6:0) (EC 2.3.1.86), encoded by BQ5453_RS11475 [WP_022102449_1] or fabF [WP_022102987_1].
- 3-Oxohexanoyl-[acyl-carrier protein] + H+ + NADPH <=> (R)-3-Hydroxyhexanoyl-[acyl-carrier protein] + NADP+ in the cytosol. 3-oxoacyl-[acyl-carrier-protein] reductase (n-C6:0) (EC 2.3.1.86), encoded by fabG [WP_071122206_1].
- (R)-3-Hydroxyhexanoyl-[acyl-carrier protein] => H2O + Trans-Hex-2-enoyl-[acyl-carrier protein] in the cytosol. 3-hydroxyacyl-[acyl-carrier-protein] dehydratase (n-C6:0) (EC 4.2.1.59), no gene assigned.
- H+ + NADH + Trans-Hex-2-enoyl-[acyl-carrier protein] => Hexanoyl-ACP (n-C6:0ACP) + NAD+ in the cytosol. Enoyl-[acyl-carrier-protein] reductase (NADH) (n-C6:0) (EC 2.3.1.-), encoded by BQ5453_RS13365 [WP_022103174_1].
- H+ + Hexanoyl-ACP (n-C6:0ACP) + Malonyl-[acyl-carrier protein] => 3-Oxooctanoyl-[acyl-carrier protein] + Acyl carrier protein + CO2 in the cytosol. 3-oxoacyl-[acyl-carrier-protein] synthase (n-C8:0) (EC 2.3.1.86), encoded by BQ5453_RS11475 [WP_022102449_1] or fabF [WP_022102987_1].
- 3-Oxooctanoyl-[acyl-carrier protein] + H+ + NADPH <=> (R)-3-Hydroxyoctanoyl-[acyl-carrier protein] + NADP+ in the cytosol. 3-oxoacyl-[acyl-carrier-protein] reductase (n-C8:0) (EC 2.3.1.86), encoded by fabG [WP_071122206_1].
- (R)-3-Hydroxyoctanoyl-[acyl-carrier protein] => H2O + Trans-Oct-2-enoyl-[acyl-carrier protein] in the cytosol. 3-hydroxyacyl-[acyl-carrier-protein] dehydratase (n-C8:0) (EC 4.2.1.59), no gene assigned.
- H+ + NADH + Trans-Oct-2-enoyl-[acyl-carrier protein] => NAD+ + Octanoyl-ACP (n-C8:0ACP) in the cytosol. Enoyl-[acyl-carrier-protein] reductase (NADH) (n-C8:0) (EC 2.3.1.-), encoded by BQ5453_RS13365 [WP_022103174_1].
- H+ + Malonyl-[acyl-carrier protein] + Octanoyl-ACP (n-C8:0ACP) => 3-Oxodecanoyl-[acyl-carrier protein] + Acyl carrier protein + CO2 in the cytosol. 3-oxoacyl-[acyl-carrier-protein] synthase (n-C10:0) (EC 2.3.1.86), encoded by BQ5453_RS11475 [WP_022102449_1] or fabF [WP_022102987_1].
- 3-Oxodecanoyl-[acyl-carrier protein] + H+ + NADPH <=> (R)-3-Hydroxydecanoyl-[acyl-carrier protein] + NADP+ in the cytosol. 3-oxoacyl-[acyl-carrier-protein] reductase (n-C10:0) (EC 2.3.1.86), encoded by fabG [WP_071122206_1].
- (R)-3-Hydroxydecanoyl-[acyl-carrier protein] => H2O + Trans-Dec-2-enoyl-[acyl-carrier protein] in the cytosol. 3-hydroxyacyl-[acyl-carrier-protein] dehydratase (n-C10:0) (EC 4.2.1.59), no gene assigned.
- H+ + NADH + Trans-Dec-2-enoyl-[acyl-carrier protein] => Decanoyl-ACP (n-C10:0ACP) + NAD+ in the cytosol. Enoyl-[acyl-carrier-protein] reductase (NADH) (n-C10:0) (EC 2.3.1.-), encoded by BQ5453_RS13365 [WP_022103174_1].
- Decanoyl-ACP (n-C10:0ACP) + H+ + Malonyl-[acyl-carrier protein] => 3-Oxododecanoyl-[acyl-carrier protein] + Acyl carrier protein + CO2 in the cytosol. 3-oxoacyl-[acyl-carrier-protein] synthase (n-C12:0) (EC 2.3.1.86), encoded by BQ5453_RS11475 [WP_022102449_1] or fabF [WP_022102987_1].
- 3-Oxododecanoyl-[acyl-carrier protein] + H+ + NADPH <=> (R)-3-Hydroxydodecanoyl-[acyl-carrier protein] + NADP+ in the cytosol. 3-oxoacyl-[acyl-carrier-protein] reductase (n-C12:0) (EC 2.3.1.86), encoded by fabG [WP_071122206_1].
- (R)-3-Hydroxydodecanoyl-[acyl-carrier protein] => H2O + Trans-Dodec-2-enoyl-[acyl-carrier protein] in the cytosol. 3-hydroxyacyl-[acyl-carrier-protein] dehydratase (n-C12:0) (EC 4.2.1.59), no gene assigned.
- H+ + NADH + Trans-Dodec-2-enoyl-[acyl-carrier protein] => Dodecanoyl-ACP (n-C12:0ACP) + NAD+ in the cytosol. Enoyl-[acyl-carrier-protein] reductase (NADH) (n-C12:0) (EC 2.3.1.-), encoded by BQ5453_RS13365 [WP_022103174_1].
- Dodecanoyl-ACP (n-C12:0ACP) + H+ + Malonyl-[acyl-carrier protein] => 3-Oxotetradecanoyl-[acyl-carrier protein] + Acyl carrier protein + CO2 in the cytosol. 3-oxoacyl-[acyl-carrier-protein] synthase (n-C14:0) (EC 2.3.1.86), encoded by BQ5453_RS11475 [WP_022102449_1] or fabF [WP_022102987_1].
- 3-Oxotetradecanoyl-[acyl-carrier protein] + H+ + NADPH <=> (R)-3-Hydroxytetradecanoyl-[acyl-carrier protein] + NADP+ in the cytosol. 3-oxoacyl-[acyl-carrier-protein] reductase (n-C14:0) (EC 2.3.1.86), encoded by fabG [WP_071122206_1].
- (R)-3-Hydroxytetradecanoyl-[acyl-carrier protein] => H2O + Trans-Tetradec-2-enoyl-[acyl-carrier protein] in the cytosol. 3-hydroxyacyl-[acyl-carrier-protein] dehydratase (n-C14:0) (EC 4.2.1.59), no gene assigned.
- H+ + NADH + Trans-Tetradec-2-enoyl-[acyl-carrier protein] => Myristoyl-ACP (n-C14:0ACP) + NAD+ in the cytosol. Enoyl-[acyl-carrier-protein] reductase (NADH) (n-C14:0) (EC 2.3.1.-), encoded by BQ5453_RS13365 [WP_022103174_1].
- H+ + Malonyl-[acyl-carrier protein] + Myristoyl-ACP (n-C14:0ACP) => 3-Oxohexadecanoyl-[acyl-carrier protein] + Acyl carrier protein + CO2 in the cytosol. 3-oxoacyl-[acyl-carrier-protein] synthase (n-C16:0) (EC 2.3.1.86), encoded by BQ5453_RS11475 [WP_022102449_1] or fabF [WP_022102987_1].
- 3-Oxohexadecanoyl-[acyl-carrier protein] + H+ + NADPH <=> R-3-hydroxypalmitoyl-[acyl-carrier protein] + NADP+ in the cytosol. 3-oxoacyl-[acyl-carrier-protein] reductase (n-C16:0) (EC 2.3.1.86), encoded by fabG [WP_071122206_1].
- R-3-hydroxypalmitoyl-[acyl-carrier protein] => H2O + Trans-Hexadec-2-enoyl-[acyl-carrier protein] in the cytosol. 3-hydroxyacyl-[acyl-carrier-protein] dehydratase (n-C16:0) (EC 4.2.1.59), no gene assigned.
- H+ + NADH + Trans-Hexadec-2-enoyl-[acyl-carrier protein] => NAD+ + Palmitoyl-ACP (n-C16:0ACP) in the cytosol. Enoyl-[acyl-carrier-protein] reductase (NADH) (n-C16:0) (EC 1.3.1.9), encoded by BQ5453_RS13365 [WP_022103174_1].
- H+ + Malonyl-[acyl-carrier protein] + Palmitoyl-ACP (n-C16:0ACP) => 3-Oxooctadecanoyl-[acyl-carrier protein] + Acyl carrier protein + CO2 in the cytosol. 3-oxoacyl-[acyl-carrier-protein] synthase (n-C18:0) (EC 2.3.1.41), encoded by BQ5453_RS11475 [WP_022102449_1] or fabF [WP_022102987_1].
- 3-Oxooctadecanoyl-[acyl-carrier protein] + H+ + NADPH <=> (R)-3-Hydroxyoctadecanoyl-[acyl-carrier protein] + NADP+ in the cytosol. 3-oxoacyl-[acyl-carrier-protein] reductase (n-C18:0) (EC 1.1.1.100), encoded by fabG [WP_071122206_1].
- (R)-3-Hydroxyoctadecanoyl-[acyl-carrier protein] => H2O + Trans-octadec-2-enoyl-[acyl-carrier protein] in the cytosol. 3-hydroxyacyl-[acyl-carrier-protein] dehydratase (n-C18:0) (EC 4.2.1.61), no gene assigned.
- H+ + NADH + Trans-octadec-2-enoyl-[acyl-carrier protein] => NAD+ + Octadecanoyl-ACP (n-C18:0ACP) in the cytosol. Enoyl-[acyl-carrier-protein] reductase (NADH) (n-C18:0) (EC 1.3.1.9), encoded by BQ5453_RS13365 [WP_022103174_1].
- H+ + NADPH + Trans-octadec-2-enoyl-[acyl-carrier protein] => NADP+ + Octadecanoyl-ACP (n-C18:0ACP) in the cytosol. Enoyl-[acyl-carrier-protein] reductase (NADPH) (n-C18:0) (EC 1.3.1.10), encoded by BQ5453_RS13365 [WP_022103174_1].
- Acyl carrier protein + ATP + Tetradecanoate (n-C14:0) => AMP + Myristoyl-ACP (n-C14:0ACP) + Diphosphate in the cytosol. Acyl-[acyl-carrier-protein] synthetase (n-C14:0) (EC 6.2.1.20), encoded by BQ5453_RS10165 [WP_071123131_1].
- Acyl carrier protein + ATP + Tetradecenoate (n-C14:1) => AMP + Diphosphate + Cis-tetradec-7-enoyl-[acyl-carrier protein] (n-C14:1) in the cytosol. Acyl-[acyl-carrier-protein] synthetase  (n-C14:1) (EC 6.2.1.20), encoded by BQ5453_RS10165 [WP_071123131_1].
- H+ + Malonyl-[acyl-carrier protein] + Cis-tetradec-7-enoyl-[acyl-carrier protein] (n-C14:1) => 3-oxo-cis-palm-9-eoyl-[acyl-carrier protein] + Acyl carrier protein + CO2 in the cytosol. 3-oxoacyl-[acyl-carrier-protein] synthase (n-C16:1) (EC 2.3.1.41), encoded by BQ5453_RS11475 [WP_022102449_1] or fabF [WP_022102987_1].
- 3-oxo-cis-palm-9-eoyl-[acyl-carrier protein] + H+ + NADPH => (R)-3-hydroxy-cis-palm-9-eoyl-[acyl-carrier protein] + NADP+ in the cytosol. 3-oxoacyl-[acyl-carrier-protein] reductase (n-C16:1) (EC 1.1.1.100), encoded by fabG [WP_071122206_1].
- (R)-3-hydroxy-cis-palm-9-eoyl-[acyl-carrier protein] => H2O + Trans-3-cis-9-palmitoleoyl-[acyl-carrier protein] in the cytosol. 3-hydroxyacyl-[acyl-carrier-protein] dehydratase (n-C16:1) (EC 4.2.1.61), no gene assigned.
- H+ + NADH + Trans-3-cis-9-palmitoleoyl-[acyl-carrier protein] => Cis-hexadec-9-enoyl-[acyl-carrier protein] (n-C16:1) + NAD+ in the cytosol. Enoyl-[acyl-carrier-protein] reductase (NADH) (n-C16:1) (EC 1.3.1.9), encoded by BQ5453_RS13365 [WP_022103174_1].
- H+ + Cis-hexadec-9-enoyl-[acyl-carrier protein] (n-C16:1) + Malonyl-[acyl-carrier protein] => 3-oxo-cis-vacc-11-enoyl-[acyl-carrier protein] + Acyl carrier protein + CO2 in the cytosol. 3-oxoacyl-[acyl-carrier-protein] synthase (n-C18:1) (EC 2.3.1.179), encoded by BQ5453_RS11475 [WP_022102449_1] or fabF [WP_022102987_1].
- 3-oxo-cis-vacc-11-enoyl-[acyl-carrier protein] + H+ + NADPH => (R)-3-hydroxy-cis-vacc-11-enoyl-[acyl-carrier protein] + NADP+ in the cytosol. 3-oxoacyl-[acyl-carrier-protein] reductase (n-C18:1) (EC 1.1.1.100), encoded by fabG [WP_071122206_1].
- (R)-3-hydroxy-cis-vacc-11-enoyl-[acyl-carrier protein] => H2O + Trans-3-cis-11-vacceoyl-[acyl-carrier protein] in the cytosol. 3-hydroxyacyl-[acyl-carrier-protein] dehydratase (n-C18:1) (EC 4.2.1.61), no gene assigned.
- H+ + NADH + Trans-3-cis-11-vacceoyl-[acyl-carrier protein] => NAD+ + Cis-octadec-11-enoyl-[acyl-carrier protein] (n-C18:1) in the cytosol. Enoyl-[acyl-carrier-protein] reductase (NADH) (n-C18:1) (EC 1.3.1.9), encoded by BQ5453_RS13365 [WP_022103174_1].
- H+ + NADPH + Trans-3-cis-11-vacceoyl-[acyl-carrier protein] => NADP+ + Cis-octadec-11-enoyl-[acyl-carrier protein] (n-C18:1) in the cytosol. Enoyl-[acyl-carrier-protein] reductase (NADPH) (n-C18:1) (EC 1.3.1.10), encoded by BQ5453_RS13365 [WP_022103174_1].
- Acyl carrier protein + ATP + Hexadecanoate (n-C16:0) => AMP + Palmitoyl-ACP (n-C16:0ACP) + Diphosphate in the cytosol. Acyl-[acyl-carrier-protein] synthetase  (n-C16:0) (EC 6.2.1.20), encoded by BQ5453_RS10165 [WP_071123131_1].
- Acyl carrier protein + ATP + Hexadecenoate (n-C16:1) => AMP + Cis-hexadec-9-enoyl-[acyl-carrier protein] (n-C16:1) + Diphosphate in the cytosol. Acyl-[acyl-carrier-protein] synthetase  (n-C16:1), encoded by BQ5453_RS10165 [WP_071123131_1].
- Acyl carrier protein + ATP + Octadecenoate (n-C18:1) => AMP + Cis-octadec-11-enoyl-[acyl-carrier protein] (n-C18:1) + Diphosphate in the cytosol. Acyl-[acyl-carrier-protein] synthetase  (n-C18:1), encoded by BQ5453_RS10165 [WP_071123131_1].
- Acyl carrier protein + ATP + Octadecanoate (n-C18:0) => AMP + Octadecanoyl-ACP (n-C18:0ACP) + Diphosphate in the cytosol. Acyl-[acyl-carrier-protein] synthetase  (n-C18:0) (EC 6.2.1.20), encoded by BQ5453_RS10165 [WP_071123131_1].
- Acyl carrier protein + ATP + Dodecanoate (n-C12:0) => AMP + Dodecanoyl-ACP (n-C12:0ACP) + Diphosphate in the cytosol. Acyl-[acyl-carrier-protein] synthetase  (n-C12:0) (EC 6.2.1.), encoded by BQ5453_RS10165 [WP_071123131_1].
- Acyl carrier protein + ATP + Decanoate (n-C10:0) => AMP + Decanoyl-ACP (n-C10:0ACP) + Diphosphate in the cytosol. Acyl-[acyl-carrier-protein] synthetase  (n-C10:0) (EC 6.2.1.20), encoded by BQ5453_RS10165 [WP_071123131_1].
- Decanoyl-ACP (n-C10:0ACP) + H2O => Acyl carrier protein + Decanoate (n-C10:0) + H+ in the cytosol. Fatty-acyl-ACP hydrolase (EC 3.1.2.21), no gene assigned.
- Acyl carrier protein + ATP + Octanoate (n-C8:0) => AMP + Octanoyl-ACP (n-C8:0ACP) + Diphosphate in the cytosol. Acyl-[acyl-carrier-protein] synthetase  (n-C8:0) (EC 6.2.1.), encoded by BQ5453_RS10165 [WP_071123131_1].
- H2O + Octanoyl-ACP (n-C8:0ACP) => Acyl carrier protein + H+ + Octanoate (n-C8:0) in the cytosol. Fatty-acyl-ACP hydrolase (EC 3.1.2.21), no gene assigned.
- H+ + NADPH + Trans-3-cis-9-palmitoleoyl-[acyl-carrier protein] => Cis-hexadec-9-enoyl-[acyl-carrier protein] (n-C16:1) + NADP+ in the cytosol. Enoyl-[acyl-carrier-protein] reductase (NADPH) (n-C16:1) (EC 1.3.1.10), encoded by BQ5453_RS13365 [WP_022103174_1].
- H+ + NADPH + Trans-Hexadec-2-enoyl-[acyl-carrier protein] => NADP+ + Palmitoyl-ACP (n-C16:0ACP) in the cytosol. Enoyl-[acyl-carrier-protein] reductase (NADPH) (n-C16:0) (EC 1.3.1.10), encoded by BQ5453_RS13365 [WP_022103174_1].
- H+ + NADPH + Trans-Tetradec-2-enoyl-[acyl-carrier protein] => Myristoyl-ACP (n-C14:0ACP) + NADP+ in the cytosol. Enoyl-[acyl-carrier-protein] reductase (NADPH) (n-C14:0) (EC 2.3.1.86), encoded by BQ5453_RS13365 [WP_022103174_1].
- H+ + NADPH + Trans-Dodec-2-enoyl-[acyl-carrier protein] => Dodecanoyl-ACP (n-C12:0ACP) + NADP+ in the cytosol. Enoyl-[acyl-carrier-protein] reductase (NADPH) (n-C12:0) (EC 2.3.1.86), encoded by BQ5453_RS13365 [WP_022103174_1].
- H+ + NADPH + Trans-Dec-2-enoyl-[acyl-carrier protein] => Decanoyl-ACP (n-C10:0ACP) + NADP+ in the cytosol. Enoyl-[acyl-carrier-protein] reductase (NADPH) (n-C10:0) (EC 2.3.1.86), encoded by BQ5453_RS13365 [WP_022103174_1].
- Trans-Dec-2-enoyl-[acyl-carrier protein] <=> Cis-dec-3-enoyl-[acyl-carrier protein] (n-C10:1) in the cytosol. Trans-2-decenoyl-ACP isomerase, no gene assigned.
- Cis-dec-3-enoyl-[acyl-carrier protein] (n-C10:1) + H+ + Malonyl-[acyl-carrier protein] => 3-oxo-cis-dodec-5-enoyl-[acyl-carrier protein] + Acyl carrier protein + CO2 in the cytosol. 3-oxoacyl-[acyl-carrier-protein] synthase (n-C12:1) (EC 2.3.1.41), encoded by BQ5453_RS11475 [WP_022102449_1] or fabF [WP_022102987_1].
- 3-oxo-cis-dodec-5-enoyl-[acyl-carrier protein] + H+ + NADPH => (R)-3-hydroxy-cis-dodec-5-enoyl-[acyl-carrier protein] + NADP+ in the cytosol. 3-oxoacyl-[acyl-carrier-protein] reductase (n-C12:1) (EC 1.1.1.100), encoded by fabG [WP_071122206_1].
- (R)-3-hydroxy-cis-dodec-5-enoyl-[acyl-carrier protein] => H2O + Trans-3-cis-5-dodecenoyl-[acyl-carrier protein] in the cytosol. 3-hydroxyacyl-[acyl-carrier-protein] dehydratase (n-C12:1) (EC 4.2.1.61), no gene assigned.
- H+ + NADH + Trans-3-cis-5-dodecenoyl-[acyl-carrier protein] => Cis-dodec-5-enoyl-[acyl-carrier protein] (n-C12:1) + NAD+ in the cytosol. Enoyl-[acyl-carrier-protein] reductase (NADH) (n-C12:1) (EC 1.3.1.9), encoded by BQ5453_RS13365 [WP_022103174_1].
- Cis-dodec-5-enoyl-[acyl-carrier protein] (n-C12:1) + H+ + Malonyl-[acyl-carrier protein] => 3-oxo-cis-myristol-7-eoyl-[acyl-carrier protein] + Acyl carrier protein + CO2 in the cytosol. 3-oxoacyl-[acyl-carrier-protein] synthase (n-C14:1) (EC 2.3.1.41), encoded by BQ5453_RS11475 [WP_022102449_1] or fabF [WP_022102987_1].
- 3-oxo-cis-myristol-7-eoyl-[acyl-carrier protein] + H+ + NADPH => (R)-3-hydroxy-cis-myristol-7-eoyl-[acyl-carrier protein] + NADP+ in the cytosol. 3-oxoacyl-[acyl-carrier-protein] reductase (n-C14:1) (EC 1.1.1.100), encoded by fabG [WP_071122206_1].
- (R)-3-hydroxy-cis-myristol-7-eoyl-[acyl-carrier protein] => H2O + Trans-3-cis-7-myristoleoyl-[acyl-carrier protein] in the cytosol. 3-hydroxyacyl-[acyl-carrier-protein] dehydratase (n-C14:1) (EC 4.2.1.61), no gene assigned.
- H+ + NADH + Trans-3-cis-7-myristoleoyl-[acyl-carrier protein] => NAD+ + Cis-tetradec-7-enoyl-[acyl-carrier protein] (n-C14:1) in the cytosol. Enoyl-[acyl-carrier-protein] reductase (NADH) (n-C14:1) (EC 1.3.1.9), encoded by BQ5453_RS13365 [WP_022103174_1].
- H+ + NADPH + Trans-3-cis-7-myristoleoyl-[acyl-carrier protein] => NADP+ + Cis-tetradec-7-enoyl-[acyl-carrier protein] (n-C14:1) in the cytosol. Enoyl-[acyl-carrier-protein] reductase (NADPH) (n-C14:1) (EC 1.3.1.10), encoded by BQ5453_RS13365 [WP_022103174_1].
- H+ + NADPH + Trans-3-cis-5-dodecenoyl-[acyl-carrier protein] => Cis-dodec-5-enoyl-[acyl-carrier protein] (n-C12:1) + NADP+ in the cytosol. Enoyl-[acyl-carrier-protein] reductase (NADPH) (n-C12:1) (EC 1.3.1.10), encoded by BQ5453_RS13365 [WP_022103174_1].
- H+ + NADPH + Trans-Oct-2-enoyl-[acyl-carrier protein] => NADP+ + Octanoyl-ACP (n-C8:0ACP) in the cytosol. Enoyl-[acyl-carrier-protein] reductase (NADPH) (n-C8:0) (EC 2.3.1.86), encoded by BQ5453_RS13365 [WP_022103174_1].
- H+ + NADPH + Trans-Hex-2-enoyl-[acyl-carrier protein] => Hexanoyl-ACP (n-C6:0ACP) + NADP+ in the cytosol. Enoyl-[acyl-carrier-protein] reductase (NADPH) (n-C6:0) (EC 2.3.1.86), encoded by BQ5453_RS13365 [WP_022103174_1].
- But-2-enoyl-[acyl-carrier protein] + H+ + NADPH => Butyryl-ACP (n-C4:0ACP) + NADP+ in the cytosol. Enoyl-[acyl-carrier-protein] reductase (NADPH) (n-C4:0) (EC 2.3.1.86), encoded by BQ5453_RS13365 [WP_022103174_1].
- 2 D-Alanine + ATP <=> ADP + D-Alanyl-D-alanine + H+ + Phosphate in the cytosol. D-alanine-D-alanine ligase (reversible) (EC 6.3.2.4), encoded by BQ5453_RS09040 [WP_071122974_1].
- D-Alanyl-D-alanine + ATP + UDP-N-acetylmuramoyl-L-alanyl-D-gamma-glutamyl-meso-2,6-diaminopimelate => ADP + H+ + Phosphate + UDP-N-acetylmuramoyl-L-alanyl-D-glutamyl-meso-2,6-diaminopimeloyl-D-alanyl-D-alanine in the cytosol. UDP-N-acetylmuramoyl-L-alanyl-D-glutamyl-meso-2,6-diaminopimeloyl-D-alanyl-D-alanine synthetase (EC 6.3.2.10), encoded by BQ5453_RS08775 [WP_071122937_1].
- Undecaprenyl phosphate + UDP-N-acetylmuramoyl-L-alanyl-D-glutamyl-meso-2,6-diaminopimeloyl-D-alanyl-D-alanine => Undecaprenyl-diphospho-N-acetylmuramoyl-L-alanyl-D-glutamyl-meso-2,6-diaminopimeloyl-D-alanyl-D-alanine + UMP in the cytosol. Phospho-N-acetylmuramoyl-pentapeptide-transferase (meso-2,6-diaminopimelate) (EC 2.7.8.13), encoded by mraY [WP_022102282_1].
- UDP-N-acetyl-D-glucosamine + Undecaprenyl-diphospho-N-acetylmuramoyl-L-alanyl-D-glutamyl-meso-2,6-diaminopimeloyl-D-alanyl-D-alanine => H+ + Undecaprenyl-diphospho-N-acetylmuramoyl-(N-acetylglucosamine)-L-ala-D-glu-meso-2,6-diaminopimeloyl-D-ala-D-ala + UDP in the cytosol. UDP-N-acetylglucosamine-N-acetylmuramyl-(pentapeptide)pyrophosphoryl-undecaprenol N-acetylglucosamine transferase (EC 2.4.1.227), encoded by murG [WP_071121713_1].
- H2O + Palmitoyl-CoA (n-C16:0CoA) => CoA + H+ + Hexadecanoate (n-C16:0) in the cytosol. Fatty-acid-CoA thioesterase (hexadecanoate) (EC 3.1.2.22), no gene assigned.
- ATP [cytosol] + CoA [cytosol] + H+ [periplasm] + Tetradecenoate (n-C14:1) [periplasm] => AMP [cytosol] + H+ [cytosol] + Diphosphate [cytosol] + Tetradecenoyl-CoA (n-C14:1CoA) [cytosol]. Fatty-acid-CoA ligase (tetradecenoate transport via vectoral Co-A coupling), no gene assigned.
- H2O + Tetradecenoyl-CoA (n-C14:1CoA) => CoA + H+ + Tetradecenoate (n-C14:1) in the cytosol. Fatty-acid-CoA thioesterase (tetradecenoate), no gene assigned.
- ATP [cytosol] + CoA [cytosol] + H+ [periplasm] + Hexadecenoate (n-C16:1) [periplasm] => AMP [cytosol] + H+ [cytosol] + Hexadecenoyl-CoA (n-C16:1CoA) [cytosol] + Diphosphate [cytosol]. Fatty-acid-CoA ligase (hexadecenoate transport via vectoral Co-A coupling), no gene assigned.
- H2O + Hexadecenoyl-CoA (n-C16:1CoA) => CoA + H+ + Hexadecenoate (n-C16:1) in the cytosol. Fatty-acid-CoA thioesterase (hexadecenoate), no gene assigned.
- Acetyl-CoA + D-Glucosamine 1-phosphate => N-Acetyl-D-glucosamine 1-phosphate + CoA + H+ in the cytosol. Glucosamine-1-phosphate N-acetyltransferase (EC 2.3.1.157), encoded by BQ5453_RS08670 [WP_071122887_1].
- N-Acetyl-D-glucosamine 1-phosphate + H+ + UTP => Diphosphate + UDP-N-acetyl-D-glucosamine in the cytosol. UDP-N-acetylglucosamine diphosphorylase (EC 2.7.7.23), encoded by BQ5453_RS08670 [WP_071122887_1].
- Phosphoenolpyruvate + UDP-N-acetyl-D-glucosamine => Phosphate + UDP-N-acetyl-3-O-(1-carboxyvinyl)-D-glucosamine in the cytosol. UDP-N-acetylglucosamine 1-carboxyvinyltransferase (EC 2.5.1.7), encoded by murA [WP_071123433_1].
- H+ + NADPH + UDP-N-acetyl-3-O-(1-carboxyvinyl)-D-glucosamine => NADP+ + UDP-N-acetylmuramate in the cytosol. UDP-N-acetylenolpyruvoylglucosamine reductase (EC 1.3.1.98), encoded by murB [WP_071123492_1].
- L-Alanine + ATP + UDP-N-acetylmuramate => ADP + H+ + Phosphate + UDP-N-acetylmuramoyl-L-alanine in the cytosol. UDP-N-acetylmuramoyl-L-alanine synthetase (EC 6.3.2.8), encoded by murC [WP_071121740_1].
- ATP + D-Glutamate + UDP-N-acetylmuramoyl-L-alanine => ADP + H+ + Phosphate + UDP-N-acetylmuramoyl-L-alanyl-D-glutamate in the cytosol. UDP-N-acetylmuramoyl-L-alanyl-D-glutamate synthetase (EC 6.3.2.9), encoded by murD [WP_071121670_1].
- Meso-2,6-Diaminoheptanedioate + ATP + UDP-N-acetylmuramoyl-L-alanyl-D-glutamate => ADP + H+ + Phosphate + UDP-N-acetylmuramoyl-L-alanyl-D-gamma-glutamyl-meso-2,6-diaminopimelate in the cytosol. UDP-N-acetylmuramoyl-L-alanyl-D-glutamyl-meso-2,6-diaminopimelate synthetase (EC 6.3.2.13), encoded by BQ5453_RS00390 [WP_071121669_1].
- DTTP + D-Glucose 1-phosphate + H+ => DTDPglucose + Diphosphate in the cytosol. Glucose-1-phosphate thymidylyltransferase (EC 2.7.7.24), encoded by rfbA [WP_071123605_1].
- DTDPglucose => DTDP-4-dehydro-6-deoxy-D-glucose + H2O in the cytosol. DTDPglucose 4,6-dehydratase (EC 4.2.1.46), encoded by BQ5453_RS00960 [WP_071121762_1] or rfbB [WP_071122225_1].
- DTDP-4-dehydro-6-deoxy-D-glucose => DTDP-4-dehydro-6-deoxy-L-mannose in the cytosol. DTDP-4-dehydrorhamnose 3,5-epimerase (EC 5.1.3.13), encoded by rfbC [WP_022102465_1].
- DTDP-4-dehydro-6-deoxy-L-mannose + H+ + NADPH => DTDP-L-rhamnose + NADP+ in the cytosol. DTDP-4-dehydrorhamnose reductase (EC 1.1.1.133), encoded by rfbD [WP_071123459_1].
- D-Glutamate <=> L-Glutamate in the cytosol. Glutamate racemase (EC 5.1.1.3), encoded by murI [WP_083361083_1].
- H2O + 1D-myo-Inositol 1-phosphate => Myo-Inositol + Phosphate in the cytosol. Myo-inositol 1-phosphatase (EC 3.1.3.25), no gene assigned.
- H2O + Undecaprenyl diphosphate => H+ + Phosphate + Undecaprenyl phosphate in the cytosol. Undecaprenyl-diphosphatase, encoded by BQ5453_RS01275 [WP_071121807_1].
- Undecaprenyl phosphate + Uridine 5''-diphospho-{beta}-4-deoxy-4-amino-L-arabinose => Undecaprenyl phosphate-4-amino-4-deoxy-L-arabinose + UDP in the cytosol. Undecaprenyl phosphate 4-amino-4-deoxy L-arabinose synthase, encoded by BQ5453_RS12735 [WP_071123468_1].
- H2O + 2 NAD+ + UDPglucose => 3 H+ + 2 NADH + UDP-D-glucuronate in the cytosol. UDPglucose 6-dehydrogenase (EC 1.1.1.22), encoded by BQ5453_RS06040 [WP_071122515_1] or BQ5453_RS06055 [WP_071122518_1].
- GDP-D-mannose + H2O => GMP + 2 H+ + D-Mannose 1-phosphate in the cytosol. GDP-mannose phyrophosphatase (EC 3.6.1.21), no gene assigned.
- GDP + H+ + D-Mannose 1-phosphate => GDP-D-mannose + Phosphate in the cytosol. Mannose-1-phosphate guanylyltransferase (GDP) (EC 2.7.7.22), encoded by BQ5453_RS02335 [WP_071121978_1] or BQ5453_RS11790 [WP_071123348_1].

Genes: fabG, BQ5453_RS11475, fabF, BQ5453_RS10165, BQ5453_RS09040, BQ5453_RS13365, BQ5453_RS08670, rfbA, murI, BQ5453_RS02335, BQ5453_RS11790, mraY, rfbC, rfbD, BQ5453_RS00960, rfbB, BQ5453_RS00390, murA, murG, murD, murC, murB, BQ5453_RS01275, BQ5453_RS06040, BQ5453_RS06055, BQ5453_RS08775, BQ5453_RS12735